One subsystem of EMBL GEMs Chelatococcus sambhunathii DSM 18167, a genome-scale metabolic model of Chelatococcus sambhunathii DSM 18167: 5 reactions and 5 genes.
The model file names no subsystems; reactions are grouped by the subsystem or pathway that their identifiers have in BiGG, VMH, KEGG or MetaCyc, so a group may be only a fragment of its pathway.

- ATP + Deamino-NAD+ + L-Glutamine + H2O -> AMP + L-Glutamate + H+ + Nicotinamide adenine dinucleotide + Diphosphate in the cytosol. Nicotinate-mononucleotide adenylyltransferase (EC 6.3.5.1), encoded by WP_055459011.1.
- H2O + NMN -> Phosphate + N Ribosylnicotinamide C11H15N2O5 in the cytosol. Nicotinamide ribonucleotide phosphohydrolase (EC 3.1.3.5), encoded by WP_055457708.1 or WP_055459841.1 or WP_055460320.1.
- Phosphate + N Ribosylnicotinamide C11H15N2O5 <-> H+ + Nicotinamide + Alpha-D-Ribose 1-phosphate in the cytosol. Purine nucleoside phosphorylase (EC 2.4.2.1), encoded by WP_055460113.1.
- ATP + Nicotinate D-ribonucleoside -> ADP + H+ + Nicotinate D-ribonucleotide in the cytosol. Nicotinate D-ribonucleotide synthase (ATP) (EC 2.7.1.173), encoded by WP_055459841.1.
- H2O + Nicotinate D-ribonucleotide -> Phosphate + Nicotinate D-ribonucleoside in the cytosol. 5'-nucleotidase (EC 3.1.3.5), encoded by WP_055457708.1 or WP_055460320.1.

Genes: WP_055459011.1, WP_055459841.1, WP_055457708.1, WP_055460320.1, WP_055460113.1

Subsystem: NAD Metabolism